L-homocysteine biosynthesis in Agreia pratensis

Class: Amino-acid biosynthesis. Proteins placed by automatic annotation (unreviewed entries).

Sub-pathway: L-homocysteine from S-adenosyl-L-homocysteine
Step 1 of 1: adenosylhomocysteinase (EC 3.13.2.1). Genes: ahcY (SAMN06296010_0352, A0A1X7IBQ7)
  S-adenosyl-L-homocysteine + H2O = L-homocysteine + adenosine [RHEA:21708]
